A KEGG organism pathway
Organism: Macaca thibetana thibetana (Pere David's macaque) (Eukaryotes > Animals > Mammals > Primates)
Projected from a reference pathway through KEGG orthologs, so not all of it need apply to this organism.

[Interactions and regulation (reference wiring, genes placed by orthology)]
Calcium cation activates CASR.
CASR activates GNAI3/GNAI2/GNAI1 and GNAQ/GNA11.
GNAI3/GNAI2/GNAI1 inhibits ADCY1 group (ADCY1, ADCY2, ADCY3, ADCY4, ADCY5, ADCY6, ADCY7, ADCY8, ADCY9).
ADCY1 group activates 3',5'-Cyclic AMP.
GNAQ/GNA11 activates PLCB3 group (PLCB3, PLCB2, PLCB1, PLCB4).
PLCB3 group activates D-myo-Inositol 1,4,5-trisphosphate.
D-myo-Inositol 1,4,5-trisphosphate activates ITPR1/ITPR2/ITPR3.
GCM2 induces expression of PTH.
MAFB induces expression of PTH.
GATA3 induces expression of PTH.
SP1 induces expression of PTH.
FGF23 activates FGFR1.
FGFR1 binds KL.
Calcitriol activates VDR.
VDR represses expression of PTH.
MAPK1/MAPK3 activates EGR1.
EGR1 represses expression of PTH.
The complex of FGFR1 + KL indirectly activates MAPK1/MAPK3.
MAPK1/MAPK3 activates SGK1 by phosphorylation.
MAPK1/MAPK3 indirectly inhibits 126930378 [CYP27B1].
MAPK1/MAPK3 indirectly activates 126929847 [CYP24A1].
SGK1 activates WNK1 group (WNK1, WNK2, WNK4, WNK3) and NHERF1 by phosphorylation.
WNK1 group activates TRPV5 and OXSR1 by phosphorylation.
OXSR1 activates SLC12A3 by phosphorylation.
Calcium cation activates PRKCA/PRKCB/PRKCG.
PRKCA/PRKCB/PRKCG activates TRPV5 and NHERF1 by phosphorylation.
SLC34A3/SLC34A2/SLC34A1 binds NHERF1.
PTH activates PTH1R.
PTH1R activates ARRB1/ARRB2, GNAQ/GNA11, 126929358 [GNAS]/126929369 [GNAS], GNA12/GNA13 and GNAI3/GNAI2/GNAI1.
PLCB3 group activates Diacylglycerol.
Diacylglycerol activates PRKCA/PRKCB/PRKCG.
GNA12/GNA13 activates ARHGEF1/ARHGEF11/AKAP13.
ARHGEF1/ARHGEF11/AKAP13 activates RHOA.
RHOA activates PLD2/PLD1.
126929358 [GNAS]/126929369 [GNAS] activates ADCY1 group.
3',5'-Cyclic AMP activates PRKACG/PRKACA/PRKACB.
PRKACG/PRKACA/PRKACB indirectly activates 126930378 [CYP27B1].
PRKACG/PRKACA/PRKACB indirectly inhibits 126929847 [CYP24A1] and MEF2A/MEF2C/MEF2D.
PRKACG/PRKACA/PRKACB activates TRPV5, NHERF1, CREB1 group (CREB1, ATF2, CREB3L4, CREB3L1, CREB3, CREB3L3, CREB3L2, ATF4, CREB5, ATF6B) and RUNX2 by phosphorylation.
PRKACG/PRKACA/PRKACB indirectly induces expression of NR4A2.
NR4A2 induces expression of FGF23.
MEF2A/MEF2C/MEF2D induces expression of SOST.
RUNX2 induces expression of MMP13.
CREB1 group induces expression of TNFSF11, BCL2, CDKN1A and FOS.
ARRB1/ARRB2 activates ARAF/BRAF/RAF1.
ARAF/BRAF/RAF1 activates MAP2K1 by phosphorylation.
MAP2K1 activates MAPK1/MAPK3 by phosphorylation.
GNAI3/GNAI2/GNAI1 activates MMP14 group (MMP14, MMP15, MMP16, MMP17, MMP24, MMP25).
MMP14 group activates HBEGF.
HBEGF activates EGFR.
EGFR indirectly activates MAPK1/MAPK3.
PTHLH activates PTH1R.
JUND induces expression of BGLAP and LRP6/LRP5.
FOS binds RUNX2.

[Genes]
PLD2 (126939667): phospholipase D2 [K01115; EC 3.1.4.4]
PLD1 (126948354): phospholipase D1 isoform X1 [K01115; EC 3.1.4.4]
BCL2 (126941201): apoptosis regulator Bcl-2 [K02161]
PRKCA (126938340): protein kinase C alpha type isoform X1 [K02677; EC 2.7.11.13]
LRP6 (126930738): low-density lipoprotein receptor-related protein 6 [K03068]
LRP5 (126935940): low-density lipoprotein receptor-related protein 5 isoform X1 [K03068]
PRKACG (126937647): cAMP-dependent protein kinase catalytic subunit gamma [K04345; EC 2.7.11.11]
PRKACA (126942437): cAMP-dependent protein kinase catalytic subunit alpha isoform X1 [K04345; EC 2.7.11.11]
PRKACB (126963591): cAMP-dependent protein kinase catalytic subunit beta isoform X1 [K04345; EC 2.7.11.11]
GNA12 (126951492): guanine nucleotide-binding protein subunit alpha-12 [K04346]
EGFR (126950202): epidermal growth factor receptor [K04361; EC 2.7.10.1]
FGFR1 (126961189): fibroblast growth factor receptor 1 isoform X1 [K04362; EC 2.7.10.1]
BRAF (126949633): B-Raf proto-oncogene serine/threonine-protein kinase [K04365; EC 2.7.11.1]
RAF1 (126949054): RAF proto-oncogene serine/threonine-protein kinase [K04366; EC 2.7.11.1]
MAP2K1 (126957976): mitogen-activated protein kinase kinase 1 [K04368; EC 2.7.12.2]
MAPK1 (126929669): mitogen-activated protein kinase 1 [K04371; EC 2.7.11.24]
MAPK3 (126944456): mitogen-activated protein kinase 3 isoform X1 [K04371; EC 2.7.11.24]
ATF4 (126963745): cyclic AMP-dependent transcription factor ATF-4 [K04374]
FOS (126959543): protein c-Fos [K04379]
ARRB1 (126935084): beta-arrestin-1 isoform X1 [K04439]
ARRB2 (126939720): beta-arrestin-2 [K04439]
JUND (126942299): transcription factor jun-D [K04449]
ATF2 (126932678): cyclic AMP-dependent transcription factor ATF-2 [K04450]
MEF2C (126957487): MADS-box transcription enhancer factor 2C [K04454]
RHOA (126948741): transforming protein RhoA [K04513]
PTH1R (126948582): parathyroid hormone receptor 1 [K04585]
CASR (126949203): calcium-sensing receptor [K04612]
GNAI3 (126929846): guanine nucleotide-binding protein G(i) subunit alpha [K04630]
GNAI2 (126948709): guanine nucleotide-binding protein G(i) subunit alpha [K04630]
GNAI1 (126949885): guanine nucleotide-binding protein G(i) subunit alpha [K04630]
126929358: guanine nucleotide-binding protein G(s) subunit alpha [K04632]
126929369: guanine nucleotide-binding protein G(s) subunit alpha [K04632]
GNAQ (126937577): guanine nucleotide-binding protein G(q) subunit alpha [K04634]
GNA11 (126942698): guanine nucleotide-binding protein subunit alpha-11 [K04635]
GNA13 (126938356): guanine nucleotide-binding protein subunit alpha-13 [K04639]
SP1 (126931105): transcription factor Sp1 isoform X1 [K04684]
ITPR1 (126947659): inositol 1,4,5-trisphosphate receptor type 1 isoform X1 [K04958]
ITPR2 (126930046): inositol 1,4,5-triphosphate receptor type 2 [K04959]
ITPR3 (126952707): inositol 1,4,5-trisphosphate receptor type 3 [K04960]
TRPV5 (126951075): transient receptor potential cation channel subfamily V member 5 [K04974]
PTH (126936254): parathyroid hormone isoform X1 [K05261]
TNFSF11 (126940380): tumor necrosis factor ligand superfamily member 11 [K05473]
PLCB3 (126935554): 1-phosphatidylinositol 4,5-bisphosphate phosphodiesterase beta-3 [K05858; EC 3.1.4.11]
PLCB2 (126959796): 1-phosphatidylinositol 4,5-bisphosphate phosphodiesterase beta-2 isoform X1 [K05858; EC 3.1.4.11]
PLCB1 (126964414): 1-phosphatidylinositol 4,5-bisphosphate phosphodiesterase beta-1 isoform X1 [K05858; EC 3.1.4.11]
PLCB4 (126964415): 1-phosphatidylinositol 4,5-bisphosphate phosphodiesterase beta-4 isoform X1 [K05858; EC 3.1.4.11]
CREB1 (126933094): cyclic AMP-responsive element-binding protein 1 isoform X1 [K05870]
CDKN1A (126952813): cyclin-dependent kinase inhibitor 1A [K06625]
126929847: vitamin D3 24-hydroxylase [K07436; EC 1.14.15.16]
126930378: calcidiol 1-monooxygenase (25-hydroxyvitamin D3 1alpha-hydroxylase) [K07438; EC 1.14.15.18]
MMP14 (126958269): matrix metalloproteinase-14 [K07763; EC 3.4.24.80]
MMP13 (126935447): collagenase 3 [K07994; EC 3.4.24.-]
MMP15 (126943824): matrix metalloproteinase-15 [K07995; EC 3.4.24.-]
MMP16 (126961157): matrix metalloproteinase-16 [K07996; EC 3.4.24.-]
MMP17 (126930545): matrix metalloproteinase-17 [K07997; EC 3.4.24.-]
MMP24 (126964195): matrix metalloproteinase-24 isoform X1 [K08002; EC 3.4.24.-]
MMP25 (126944634): matrix metalloproteinase-25 [K08003; EC 3.4.24.-]
ADCY1 (126950155): adenylate cyclase 1 [K08041; EC 4.6.1.1]
ADCY2 (126956053): adenylate cyclase 2 [K08042; EC 4.6.1.1]
ADCY3 (126933644): adenylate cyclase 3 [K08043; EC 4.6.1.1]
ADCY4 (126958798): adenylate cyclase 4 [K08044; EC 4.6.1.1]
ADCY5 (126949094): adenylate cyclase 5 [K08045; EC 4.6.1.1]
ADCY6 (126930150): adenylate cyclase 6 [K08046; EC 4.6.1.1]
ADCY7 (126944901): adenylate cyclase 7 [K08047; EC 4.6.1.1]
ADCY8 (126961343): adenylate cyclase 8 [K08048; EC 4.6.1.1]
ADCY9 (126944580): adenylate cyclase 9 [K08049; EC 4.6.1.1]
HBEGF (126957332): heparin-binding EGF-like growth factor [K08523]
RXRA (126936987): retinoid X receptor alpha [K08524]
RXRB (126952745): retinoid X receptor beta [K08525]
RXRG (126941840): retinoid X receptor gamma [K08526]
VDR (126930172): vitamin D3 receptor isoform X1 [K08539]
NR4A2 (126933024): nuclear receptor subfamily 4 group A member 2 [K08558]
OXSR1 (126948482): serine/threonine-protein kinase OSR1 isoform X1 [K08835; EC 2.7.11.1]
ARAF (126945567): A-Raf proto-oncogene serine/threonine-protein kinase [K08845; EC 2.7.11.1]
WNK1 (126930223): serine\/threonine-protein kinase WNK1 isoform X1 [K08867; EC 2.7.11.1]
WNK2 (126937817): serine\/threonine-protein kinase WNK2 isoform X1 [K08867; EC 2.7.11.1]
WNK4 (126938414): serine\/threonine-protein kinase WNK4 isoform X1 [K08867; EC 2.7.11.1]
WNK3 (126946474): serine\/threonine-protein kinase WNK3 isoform X1 [K08867; EC 2.7.11.1]
MAFB (126963908): transcription factor MAFB [K09036]
CREB5 (126950050): cyclic AMP-responsive element-binding protein 5 [K09047]
CREB3L4 (126934237): cyclic AMP-responsive element-binding protein 3 [K09048]
CREB3L1 (126935751): cyclic AMP-responsive element-binding protein 3 [K09048]
CREB3 (126938066): cyclic AMP-responsive element-binding protein 3 [K09048]
CREB3L3 (126942639): cyclic AMP-responsive element-binding protein 3 [K09048]
CREB3L2 (126951142): cyclic AMP-responsive element-binding protein 3 [K09048]
ATF6B (126953217): cyclic AMP-dependent transcription factor ATF-6 beta [K09049]
EGR1 (126956297): early growth response protein 1 [K09203]
MEF2A (126959461): myocyte-specific enhancer factor 2A isoform X1 [K09260]
MEF2D (126933938): myocyte-specific enhancer factor 2D isoform X1 [K09262]
RUNX2 (126953010): runt-related transcription factor 2 [K09278]
ARHGEF1 (126941747): LOW QUALITY PROTEIN: rho guanine nucleotide exchange factor 1 [K12330]
ARHGEF11 (126948045): rho guanine nucleotide exchange factor 11 isoform X1 [K12331]
PDE4B (126937167): cAMP-specific 3',5'-cyclic phosphodiesterase 4B isoform X1 [K13293; EC 3.1.4.53]
PDE4C (126942198): cAMP-specific 3',5'-cyclic phosphodiesterase 4C isoform X1 [K13293; EC 3.1.4.53]
PDE4A (126942500): cAMP-specific 3',5'-cyclic phosphodiesterase 4A isoform X1 [K13293; EC 3.1.4.53]
PDE4D (126956987): cAMP-specific 3',5'-cyclic phosphodiesterase 4D isoform X1 [K13293; EC 3.1.4.53]
SGK1 (126952874): serum/glucocorticoid-regulated kinase 1 [K13302; EC 2.7.11.1]
NHERF1 (126939247): Na(+)/H(+) exchange regulatory cofactor NHE-RF1 [K13365]
SLC12A3 (126943815): solute carrier family 12 member 3 isoform X1 [K14426]
SLC34A3 (126936949): sodium-dependent phosphate transport protein 2C isoform X1 [K14683]
SLC34A2 (126954799): sodium-dependent phosphate transport protein 2B isoform X1 [K14683]
SLC34A1 (126956327): sodium-dependent phosphate transport protein 2A isoform X1 [K14683]
KL (126940174): klotho [K14756; EC 3.2.1.31]
AKAP13 (126959059): A-kinase anchor protein 13 isoform X1 [K16529]
SOST (126938654): sclerostin [K16834]
GATA3 (126962932): GATA-binding protein 3 [K17895]
PRKCB (126944386): classical protein kinase C beta type [K19662; EC 2.7.11.13]
PRKCG (126943319): classical protein kinase C gamma type [K19663; EC 2.7.11.13]
GCM2 (126953870): chorion-specific transcription factor GCMb [K21598]
FGF23 (126931744): fibroblast growth factor 23 [K22428]
PTHLH (126930079): parathyroid hormone-related protein [K22608]
BGLAP (126935020): osteocalcin [K22609]

The pathway described above: Parathyroid hormone synthesis, secretion and action - Macaca thibetana thibetana (Pere David's macaque)
KEGG pathway mthb04928
Class: Organismal Systems > Endocrine system
